Pathway: Integrated stress response (ISR) signaling pathway - Dactylosporangium fulvum
KEGG pathway dfu04156
Organism: Dactylosporangium fulvum (Prokaryotes > Bacteria > Actinomycetota > Dactylosporangium)
Derived from the reference map by orthology, which does not show that the pathway is active here.
Class: Cellular Processes > Cell growth and death

[Genes]
dnaK (Dfulv_19465): molecular chaperone DnaK [K04043]
dnaK (Dfulv_48045): molecular chaperone DnaK [K04043]
groL (Dfulv_03300): chaperonin GroEL [K04077; EC 5.6.1.7]
groL (Dfulv_44060): chaperonin GroEL [K04077; EC 5.6.1.7]
